Organism: Xanthomarina maritima. Proteins placed by automatic annotation (unreviewed entries).

Member: UDP-3-O-(3-hydroxymyristoyl)glucosamine N-acyltransferase (EC 2.3.1.191). Genes: lpxD (FVF61_02035, A0A5D0GJD7)
  a UDP-3-O-[(3R)-3-hydroxyacyl]-alpha-D-glucosamine + a (3R)-hydroxyacyl-[ACP] = a UDP-2-N,3-O-bis[(3R)-3-hydroxyacyl]-alpha-D-glucosamine + holo-[ACP] + H(+) [RHEA:53836]

Pathway: LPS lipid A biosynthesis (bacterial outer membrane biogenesis) in Xanthomarina maritima.
